A KEGG organism pathway
Organism: Sulfuritalea hydrogenivorans (Prokaryotes > Bacteria > Betaproteobacteria > Sulfuritalea)
Derived from the reference map by orthology, which does not show that the pathway is active here.

[Reactions]
Propanoyl-CoA <=> Propenoyl-CoA. Electron-transferring flavoprotein + Propanoyl-CoA <=> Reduced electron-transferring flavoprotein + Propenoyl-CoA (R04432, EC 1.3.8.1). Catalysed by butyryl-CoA dehydrogenase: SUTH_00539.
Propenoyl-CoA <=> 3-Hydroxypropionyl-CoA. 3-Hydroxypropionyl-CoA <=> Propenoyl-CoA + H2O (R03045, EC 4.2.1.17). Catalysed by enoyl-CoA hydratase: SUTH_03028; 3-hydroxyacyl-CoA dehydrogenase / enoyl-CoA hydratase / 3-hydroxybutyryl-CoA epimerase: SUTH_00073, SUTH_00091.
3-Oxopropanoate => Acetyl-CoA. 3-Oxopropanoate + CoA + NAD+ <=> Acetyl-CoA + CO2 + NADH + H+ (R00705, EC 1.2.1.18, 1.2.1.27). Catalysed by malonate-semialdehyde dehydrogenase (acetylating) / methylmalonate-semialdehyde dehydrogenase: SUTH_02518.
3-Oxopropanoate => Acetyl-CoA. 3-Oxopropanoate + CoA + NADP+ <=> Acetyl-CoA + CO2 + NADPH + H+ (R00706, EC 1.2.1.18). Catalysed by malonate-semialdehyde dehydrogenase (acetylating) / methylmalonate-semialdehyde dehydrogenase: SUTH_02518.
beta-Alanine => Pantothenate. ATP + (R)-Pantoate + beta-Alanine <=> AMP + Diphosphate + Pantothenate (R02473, EC 6.3.2.1). Catalysed by pantoate--beta-alanine ligase: panC (SUTH_02749).
L-Aspartate => beta-Alanine. L-Aspartate <=> beta-Alanine + CO2 (R00489, EC 4.1.1.11). Catalysed by aspartate 1-decarboxylase: SUTH_02748.
Malonyl-CoA => Acetyl-CoA. Malonyl-CoA <=> Acetyl-CoA + CO2 (R00233, EC 4.1.1.9). Catalysed by malonyl-CoA decarboxylase: SUTH_03553.
3-Aminopropanal => beta-Alanine. 3-Aminopropanal + NAD+ + H2O <=> beta-Alanine + NADH + H+ (R00904, EC 1.2.1.3). Catalysed by aldehyde dehydrogenase (NAD+): SUTH_01175.
4-Aminobutyraldehyde => 4-Aminobutanoate. 4-Aminobutyraldehyde + NAD+ + H2O <=> 4-Aminobutanoate + NADH + H+ (R02549, EC 1.2.1.3). Catalysed by aldehyde dehydrogenase (NAD+): SUTH_01175.

Name of this pathway: beta-Alanine metabolism - Sulfuritalea hydrogenivorans
KEGG pathway shd00410
Class: Metabolism > Metabolism of other amino acids
